1-deoxy-D-xylulose 5-phosphate biosynthesis in Exiguobacterium chiriqhucha RW-2

Class: Metabolic intermediate biosynthesis. Proteins placed by automatic annotation (unreviewed entries).

Sub-pathway: 1-deoxy-D-xylulose 5-phosphate from D-glyceraldehyde 3-phosphate and pyruvate
Step 1 of 1: 1-deoxy-D-xylulose-5-phosphate synthase (EC 2.2.1.7). Genes: dxs (M467_07210, U1LXN9)
  D-glyceraldehyde 3-phosphate + pyruvate + H(+) = 1-deoxy-D-xylulose 5-phosphate + CO2 [RHEA:12605]
